# Cell cycle organisation > DNA replication > elongation > DNA-tracking platform > PCNA sliding clamp loader complex > component RFC1

Organism: Arabidopsis thaliana
Source: MapMan bin assignment (PLAZA 5.0)

Genes assigned to this bin (1):
- RFC1 (replication factor C1)

Identifier: 13.2.3.4.2.1
Parent bin: Cell cycle organisation > DNA replication > elongation > DNA-tracking platform > PCNA sliding clamp loader complex
